AGORA2 Klebsiella oxytoca CHS143: Starch and sucrose metabolism
Organism: Klebsiella oxytoca CHS143
22 reactions and 23 genes.
Reactions are grouped by the subsystem they have in other AGORA2 strains.

1. 1,4-beta-D-Glucan glucohydrolase (BGLA), EC 3.2.1.21
   cellobiose + H2O -> 2 D-glucose  (cytoplasm)
   Genes: Klebsiella_oxytoca_CHS143__.RAST.CDS.4898 or Klebsiella_oxytoca_CHS143__.RAST.CDS.1792 or Klebsiella_oxytoca_CHS143__.RAST.CDS.3859 or Klebsiella_oxytoca_CHS143__.RAST.CDS.5094 or Klebsiella_oxytoca_CHS143__.RAST.CDS.2782 or Klebsiella_oxytoca_CHS143__.RAST.CDS.3579

2. beta-glucosidase (methyl-alpha-D-glucoside) (MADGBG), EC 3.2.1.21
   H2O + alpha-Methyl-D-glucoside <-> D-glucose + methanol  (cytoplasm)
   Genes: Klebsiella_oxytoca_CHS143__.RAST.CDS.5094 or Klebsiella_oxytoca_CHS143__.RAST.CDS.2782 or Klebsiella_oxytoca_CHS143__.RAST.CDS.3579 or Klebsiella_oxytoca_CHS143__.RAST.CDS.3859 or Klebsiella_oxytoca_CHS143__.RAST.CDS.1792 or Klebsiella_oxytoca_CHS143__.RAST.CDS.4898

3. beta-glucosidase (MBDGBG), EC 3.2.1.21
   H2O + beta-Methylglucoside <-> D-glucose + methanol  (cytoplasm)
   Genes: Klebsiella_oxytoca_CHS143__.RAST.CDS.4898 or Klebsiella_oxytoca_CHS143__.RAST.CDS.1792 or Klebsiella_oxytoca_CHS143__.RAST.CDS.3859 or Klebsiella_oxytoca_CHS143__.RAST.CDS.5094 or Klebsiella_oxytoca_CHS143__.RAST.CDS.3579 or Klebsiella_oxytoca_CHS143__.RAST.CDS.2782

4. beta-fructofuranosidase (FFSD), EC 3.2.1.26
   H2O + Sucrose 6-phosphate -> D-Fructose + D-Glucose 6-phosphate  (cytoplasm)

5. alpha,alpha-trehalose-phosphate synthase (UDP-forming) (TRE6PS), EC 2.4.1.15
   D-Glucose 6-phosphate + UDPglucose -> H+ + alpha,alpha-Trehalose 6-phosphate + UDP  (cytoplasm)
   Genes: Klebsiella_oxytoca_CHS143__.RAST.CDS.3969

6. trehalose-6-phosphate hydrolase (TRE6PH), EC 3.2.1.93
   H2O + alpha,alpha-Trehalose 6-phosphate -> D-Glucose 6-phosphate + D-glucose  (cytoplasm)
   Genes: Klebsiella_oxytoca_CHS143__.RAST.CDS.889

7. trehalose-phosphatase (TRE6PP), EC 3.1.3.12
   H2O + alpha,alpha-Trehalose 6-phosphate -> phosphate + Trehalose  (cytoplasm)
   Genes: Klebsiella_oxytoca_CHS143__.RAST.CDS.3970

8. maltose trehalose isomerase (MTI), EC 5.4.99.16
   Trehalose <-> Maltose  (cytoplasm)
   Genes: Klebsiella_oxytoca_CHS143__.RAST.CDS.3627

9. Amylomaltase (maltotriose) (AMALT1), EC 2.4.1.25
   Maltose + maltotriose -> D-glucose + Maltotetraose  (cytoplasm)
   Genes: Klebsiella_oxytoca_CHS143__.RAST.CDS.533

10. Amylomaltase (maltotetraose) (AMALT2), EC 2.4.1.25
   Maltose + Maltotetraose -> D-glucose + maltopentaose  (cytoplasm)
   Genes: Klebsiella_oxytoca_CHS143__.RAST.CDS.533

11. Amylomaltase (maltopentaose) (AMALT3), EC 2.4.1.25
   Maltose + maltopentaose -> D-glucose + Maltohexaose  (cytoplasm)
   Genes: Klebsiella_oxytoca_CHS143__.RAST.CDS.533

12. Amylomaltase (maltohexaose) (AMALT4), EC 2.4.1.25
   Maltose + Maltohexaose -> D-glucose + maltoheptaose  (cytoplasm)
   Genes: Klebsiella_oxytoca_CHS143__.RAST.CDS.533

13. Maltodextrin phosphorylase (maltoheptaose) (MLTP3), EC 2.4.1.1
   maltoheptaose + phosphate <-> D-Glucose 1-phosphate + Maltohexaose  (cytoplasm)
   Genes: Klebsiella_oxytoca_CHS143__.RAST.CDS.532

14. Maltodextrin phosphorylase (maltopentaose) (MLTP1), EC 2.4.1.1
   maltopentaose + phosphate <-> D-Glucose 1-phosphate + Maltotetraose  (cytoplasm)
   Genes: Klebsiella_oxytoca_CHS143__.RAST.CDS.532

15. Maltodextrin phosphorylase (maltohexaose) (MLTP2), EC 2.4.1.1
   Maltohexaose + phosphate <-> D-Glucose 1-phosphate + maltopentaose  (cytoplasm)
   Genes: Klebsiella_oxytoca_CHS143__.RAST.CDS.532

16. Alpha-Glucosidase (MALT), EC 3.2.1.20
   H2O + Maltose -> 2 D-glucose  (cytoplasm)
   Genes: Klebsiella_oxytoca_CHS143__.RAST.CDS.2168 or Klebsiella_oxytoca_CHS143__.RAST.CDS.1553

17. maltose O-acetyltransferase (MALTATr), EC 2.3.1.79
   Acetyl-CoA + Maltose <-> Acetyl-maltose + CoA  (cytoplasm)
   Genes: Klebsiella_oxytoca_CHS143__.RAST.CDS.1680

18. Alpha, Alpha-Trehalase (TREH), EC 3.2.1.28
   H2O + Trehalose -> 2 D-glucose  (cytoplasm)
   Genes: Klebsiella_oxytoca_CHS143__.RAST.CDS.3863 or Klebsiella_oxytoca_CHS143__.RAST.CDS.419

19. glycogen synthase (ADPGlc) (GLCS1), EC 2.4.1.21
   ADP alpha-D-glucoside(2-) -> ADP + Glycogen + H+  (cytoplasm)
   Genes: Klebsiella_oxytoca_CHS143__.RAST.CDS.521

20. glycogen phosphorylase (GLCP)
   Glycogen + phosphate -> D-Glucose 1-phosphate  (cytoplasm)
   Genes: Klebsiella_oxytoca_CHS143__.RAST.CDS.532 or Klebsiella_oxytoca_CHS143__.RAST.CDS.522

21. maltose-6-phosphate hydrolase (MALT6PH), EC 3.2.1.122
   H2O + Maltose 6-phosphate -> D-Glucose 6-phosphate + D-glucose  (cytoplasm)
   Genes: Klebsiella_oxytoca_CHS143__.RAST.CDS.4120 or Klebsiella_oxytoca_CHS143__.RAST.CDS.263 or Klebsiella_oxytoca_CHS143__.RAST.CDS.193

22. UDPglucose Pyrophosphohydrolase (UDPGP), EC 3.6.1.45, 3.6.1.8, 3.6.1.9
   H2O + UDPglucose -> D-Glucose 1-phosphate + 2 H+ + UMP  (cytoplasm)
   Genes: Klebsiella_oxytoca_CHS143__.RAST.CDS.1701